Chorismate biosynthesis in Saccharomyces arboricola H-6

Class: Metabolic intermediate biosynthesis. Proteins placed by automatic annotation (unreviewed entries).

Sub-pathway: chorismate from D-erythrose 4-phosphate and phosphoenolpyruvate
Step 6 of 7: 3-phosphoshikimate 1-carboxyvinyltransferase (EC 2.5.1.19); 3-dehydroquinate synthase (EC 4.2.3.4); 3-dehydroquinate dehydratase (EC 4.2.1.10); shikimate dehydrogenase (NADP(+)) (EC 1.1.1.25); shikimate kinase (EC 2.7.1.71). Genes: ARO1 (SU7_2562, J8Q461)
  3-phosphoshikimate + phosphoenolpyruvate = 5-O-(1-carboxyvinyl)-3-phosphoshikimate + phosphate [RHEA:21256]
  7-phospho-2-dehydro-3-deoxy-D-arabino-heptonate = 3-dehydroquinate + phosphate [RHEA:21968]
  3-dehydroquinate = 3-dehydroshikimate + H2O [RHEA:21096]
  shikimate + NADP(+) = 3-dehydroshikimate + NADPH + H(+) [RHEA:17737]
  shikimate + ATP = 3-phosphoshikimate + ADP + H(+) [RHEA:13121]
Step 7 of 7: chorismate synthase (EC 4.2.3.5). Genes: SU7_1105 (J8Q8A7)
  5-O-(1-carboxyvinyl)-3-phosphoshikimate = chorismate + phosphate [RHEA:21020]
